Organism: Candidatus Nitrosocosmicus arcticus. Proteins placed by automatic annotation (unreviewed entries).

Member: 3-methyl-2-oxobutanoate hydroxymethyltransferase (EC 2.1.2.11). Genes: panB (NARC_10432, A0A557SZK5)
  (6R)-5,10-methylene-5,6,7,8-tetrahydrofolate + 3-methyl-2-oxobutanoate + H2O = 2-dehydropantoate + (6S)-5,6,7,8-tetrahydrofolate [RHEA:11824]
Member: pantoate kinase (EC 2.7.1.169). Genes: NARC_10430 (A0A557SZJ4)
  (R)-pantoate + ATP = (R)-4-phosphopantoate + ADP + H(+) [RHEA:28246]
Member: GTP-dependent dephospho-CoA kinase (EC 2.7.1.237). Genes: NARC_160089 (A0A557SS09)
  3'-dephospho-CoA + GTP = GDP + CoA + H(+) [RHEA:61156]

Pathway: coenzyme A biosynthesis (cofactor biosynthesis) in Candidatus Nitrosocosmicus arcticus.
